Pathway: Inositol phosphate metabolism - Cardiobacterium hominis
KEGG pathway chj00562
Organism: Cardiobacterium hominis (Prokaryotes > Bacteria > other Gammaproteobacteria > Cardiobacterium)
Genes are placed on KEGG's reference pathway by orthology. The organism may not use every step.
Only part of this genome's gene assignments is listed here.
Class: Metabolism > Carbohydrate metabolism

Reactions
  1D-myo-Inositol 3-phosphate => myo-Inositol. 1D-myo-Inositol 3-phosphate + H2O <=> myo-Inositol + Orthophosphate (R01187, EC 3.1.3.25). Catalysed by myo-inositol-1(or 4)-monophosphatase: suhB (NCTC10426_00873).
  Inositol 1-phosphate => myo-Inositol. Inositol 1-phosphate + H2O <=> myo-Inositol + Orthophosphate (R01185, EC 3.1.3.25). Catalysed by myo-inositol-1(or 4)-monophosphatase: suhB.
  Glycerone phosphate => D-Glyceraldehyde 3-phosphate. D-Glyceraldehyde 3-phosphate <=> Glycerone phosphate (R01015, EC 5.3.1.1). Catalysed by triosephosphate isomerase (TIM): tpiA (NCTC10426_00842).
  myo-Inositol 4-phosphate => myo-Inositol. myo-Inositol 4-phosphate + H2O <=> myo-Inositol + Orthophosphate (R01186, EC 3.1.3.25). Catalysed by myo-inositol-1(or 4)-monophosphatase: suhB.
